One subsystem of EMBL GEMs Rhodovulum sulfidophilum DSM 1374, a genome-scale metabolic model of Rhodovulum sulfidophilum DSM 1374: 4 reactions and 9 genes.
The model file names no subsystems; reactions are grouped by the subsystem or pathway that their identifiers have in BiGG, VMH, KEGG or MetaCyc, so a group may be only a fragment of its pathway.

- FAD + Glycerol 3-phosphate => Dihydroxyacetone phosphate + FADH2 in the cytosol. Glycerol-3-phosphate dehydrogenase (FAD) (EC 1.1.99.5), encoded by glpD or WP_042464658.1.
- Acetoacetate + Succinyl-CoA => Acetoacetyl-CoA + Succinate in the cytosol. 3-oxoacid CoA-transferase (Succinyl-CoA: acetoacetate) (EC 2.8.3.5), encoded by A6W98_RS13840 or (A6W98_RS09120 and A6W98_RS13835) or (A6W98_RS13835 and A6W98_RS13840).
- ATP + Phosphate + Pyruvate => AMP + H+ + Phosphoenolpyruvate + Diphosphate in the cytosol. Pyruvate,phosphate dikinase. (EC 2.7.9.1), encoded by A6W98_RS17310.
- CO2 + H2O + D-Ribulose 1,5-bisphosphate => 2 3-Phospho-D-glycerate + 2 H+ in the cytosol. Ribulose-bisphosphate carboxylase (EC 4.1.1.39), encoded by A6W98_RS15265 or (A6W98_RS00685 and A6W98_RS00690).

Genes: glpD, WP_042464658.1, A6W98_RS13840, A6W98_RS09120, A6W98_RS13835, A6W98_RS17310, A6W98_RS15265, A6W98_RS00685, A6W98_RS00690

Subsystem: Central Metabolism